One subsystem of AGORA2 Trabulsiella guamensis ATCC 49490, a genome-scale metabolic model of Trabulsiella guamensis ATCC 49490, version 2.01: 28 reactions and 31 genes.

reaction | equation | compartment | EC | gene rule | PMID
5-dehydro-D-gluconate reductase | 5-Dehydro-D-gluconate + H+ + NADPH <-> D-gluconate + NADP+ | cytosol | 1.1.1.69 | g.244739.CDS.2429 | -
gluconokinase | ATP + D-gluconate -> 6-Phospho-D-gluconate + ADP + H+ | cytosol | 2.7.1.12 | g.244739.CDS.3089 or g.244739.CDS.3089 | -
6-phosphogluconate dehydratase | 6-Phospho-D-gluconate -> 2-Dehydro-3-deoxy-D-gluconate 6-phosphate + H2O | cytosol | 4.2.1.12 | g.244739.CDS.269 | -
2-dehydro-3-deoxy-D-gluconate-6-phosphate | 2-Dehydro-3-deoxy-D-gluconate 6-phosphate <-> Glyceraldehyde 3-phosphate + Pyruvate | cytosol | 4.1.2.14 | g.244739.CDS.214 and g.244739.CDS.214 | -
2-Deoxy-D-ribose-5-phosphate acetaldehyde-lyase | 2-deoxy-D-ribose 5-phosphate(2-) <-> Acetaldehyde + Glyceraldehyde 3-phosphate | cytosol | 4.1.2.4 | g.244739.CDS.1513 | -
Transaldolase | Glyceraldehyde 3-phosphate + Sedoheptulose 7-phosphate <-> D-Erythrose 4-phosphate + D-Fructose 6-phosphate | cytosol | 2.2.1.2 | g.244739.CDS.2976 or g.244739.CDS.1232 | -
Sedoheptulose 1,7-bisphosphate D-glyceraldehyde-3-phosphate-lyase | Sedoheptulose 1,7-bisphosphate <-> Dihydroxyacetone phosphate + D-Erythrose 4-phosphate | cytosol | 4.1.2.13 | g.244739.CDS.2513 or g.244739.CDS.3880 | -
Transketolase | D-Erythrose 4-phosphate + D-xylulose 5-phosphate(2-) <-> D-Fructose 6-phosphate + Glyceraldehyde 3-phosphate | cytosol | 2.2.1.1 | (g.244739.CDS.2438 or g.244739.CDS.2312) or (g.244739.CDS.2861 or g.244739.CDS.3108) or (g.244739.CDS.3207 or g.244739.CDS.2726) | -
Transketolase | alpha-D-Ribose 5-phosphate + D-xylulose 5-phosphate(2-) <-> Glyceraldehyde 3-phosphate + Sedoheptulose 7-phosphate | cytosol | 2.2.1.1 | (g.244739.CDS.2438 or g.244739.CDS.2312) or (g.244739.CDS.3108 or g.244739.CDS.2861) or (g.244739.CDS.2726 or g.244739.CDS.3207) | -
ATPSedoheptulose 7-phosphate 1-phosphotransferase | ATP + Sedoheptulose 7-phosphate -> ADP + H+ + Sedoheptulose 1,7-bisphosphate | cytosol | 2.7.1.11 | g.244739.CDS.3613 | -
Phosphogluconate Dehydrogenase | 6-Phospho-D-gluconate + NADP+ -> CO2 + NADPH + D-ribulose 5-phosphate(2-) | cytosol | 1.1.1.351, 1.1.1.44 | g.244739.CDS.3987 | -
Ribulose 5-Phosphate 3-Epimerase | D-ribulose 5-phosphate(2-) <-> D-xylulose 5-phosphate(2-) | cytosol | 5.1.3.1 | g.244739.CDS.3867 | -
Ribose-5-Phosphate Isomerase | alpha-D-Ribose 5-phosphate <-> D-ribulose 5-phosphate(2-) | cytosol | 5.3.1.6 | g.244739.CDS.2880 | -
phosphogluconate dehydrogenase, NAD-dependent | 6-Phospho-D-gluconate + NAD+ -> CO2 + NADH + D-ribulose 5-phosphate(2-) | cytosol | - | g.244739.CDS.3987 | -
Deoxyribokinase | ATP + 2-deoxy-D-ribose -> 2-deoxy-D-ribose 5-phosphate(2-) + ADP + H+ | cytosol | 2.7.1.15 | g.244739.CDS.3594 or g.244739.CDS.3955 | -
2-Deoxy-D-Ribose 1-Phosphate 1, 5-Phosphomutase Ec:5.4.2.7 | 2-Deoxy-D-ribose 1-phosphate <-> 2-deoxy-D-ribose 5-phosphate(2-) | cytosol | 5.4.2.7 | g.244739.CDS.1295 | -
beta-D-Glucose-6-phosphateNADP+ 1-oxoreductase | beta-D-glucose 6-phosphate + NADP+ <-> 6-phospho-D-glucono-1,5-lactone + H+ + NADPH | cytosol | 1.1.1.49 | g.244739.CDS.95 | -
6-Phosphogluconolactonase | 6-phospho-D-glucono-1,5-lactone + H2O -> 6-Phospho-D-gluconate + H+ | cytosol | 3.1.1.31 | g.244739.CDS.3509 | -
glucose 6-phosphate dehydrogenase | D-Glucose 6-phosphate + NADP+ -> 6-phospho-D-glucono-1,5-lactone + H+ + NADPH | cytosol | - | g.244739.CDS.95 | -
Glucose dehydrogenase (ubiquinone-8 as acceptor), periplasmatic | D-glucose [periplasm] + H2O [periplasm] + Ubiquinone-8 [cytosol] -> D-gluconate [periplasm] + H+ [periplasm] + Ubiquinol-8 [cytosol] | several | - | - | -
L-idonate 5-dehydrogenase | 5-Dehydro-D-gluconate + H+ + NADH <-> L-Idonate + NAD+ | cytosol | 1.1.1.264 | g.244739.CDS.2155 or g.244739.CDS.2155 | -
L-indonate 5-dehydrogenase (NADP) | 5-Dehydro-D-gluconate + H+ + NADPH -> L-Idonate + NADP+ | cytosol | 1.1.1.264 | g.244739.CDS.2155 or g.244739.CDS.2155 | -
Phosphopentomutase | alpha-D-Ribose 1-phosphate <-> alpha-D-Ribose 5-phosphate | cytosol | 5.4.2.-, 5.4.2.2, 5.4.2.7 | g.244739.CDS.1295 or g.244739.CDS.792 | -
Phosphoribosylpyrophosphate Synthetase | ATP + alpha-D-Ribose 5-phosphate <-> AMP + H+ + 5-Phospho-alpha-D-ribose 1-diphosphate | cytosol | 2.7.6.1 | g.244739.CDS.695 | -
Ribokinase | ATP + D-ribose -> ADP + H+ + alpha-D-Ribose 5-phosphate | cytosol | 2.7.1.15 | g.244739.CDS.3955 or g.244739.CDS.3594 | -
D-Ribulokinase | ATP + D-ribulose -> ADP + H+ + D-ribulose 5-phosphate(2-) | cytosol | 2.7.1.47 | g.244739.CDS.1225 or g.244739.CDS.2046 or g.244739.CDS.3516 | -
L-ribulokinase (L-ribulose) | ATP + L-Ribulose -> ADP + H+ + L-Ribulose 5-phosphate | cytosol | 2.7.1.16 | g.244739.CDS.1225 | -
Xylulokinase | ATP + D-xylulose -> ADP + H+ + D-xylulose 5-phosphate(2-) | cytosol | 2.7.1.17 | g.244739.CDS.3353 | -

Subsystem: Pentose phosphate pathway